One subsystem of AGORA2 Mycobacterium abscessus subsp bolletii BD, a genome-scale metabolic model of Mycobacterium abscessus subsp bolletii BD, version 2.01: 31 reactions and 23 genes.
Reactions are grouped by the subsystem they have in other AGORA2 strains.

- ATP + Cobinamide + H+ <=> Adenosyl cobinamide + triphosphate(5-) in the cytoplasm. Cobinamide adenyltransferase (EC 2.5.1.17), encoded by Mycobacterium_abscessus_subsp_bolletii_BD__.RAST.CDS.3067.
- Adenosyl cobinamide + ATP => Adenosyl cobinamide phosphate + ADP + H+ in the cytoplasm. Adenosyl cobinamide kinase (EC 2.7.1.156), encoded by Mycobacterium_abscessus_subsp_bolletii_BD__.RAST.CDS.1896.
- Adenosyl cobinamide phosphate + GTP + H+ => Adenosine-GDP-cobinamide + Diphosphate in the cytoplasm. Adenosyl cobinamide phosphate guanyltransferase (EC 2.7.1.156), encoded by 1091046.3.1844_35.peg.
- Adenosine-GDP-cobinamide + N1-(alpha-D-ribosyl)-5,6-dimethylbenzimidazole => Adenosylcobalamin + GMP + H+ in the cytoplasm. Adenosylcobalamin 5-phosphate synthase (EC 3.1.3.73), encoded by 1091046.3.1842_37.peg.
- Adenosyl cobinamide + GTP => Adenosyl cobinamide phosphate + GDP + H+ in the cytoplasm. Adenosyl cobinamide kinase (GTP) (EC 2.7.1.156), encoded by Mycobacterium_abscessus_subsp_bolletii_BD__.RAST.CDS.1896.
- S-Adenosyl-L-methionine + cobalt-precorrin 3 => S-Adenosyl-L-homocysteine + cobalt-precorrin 4 in the cytoplasm. precorrin-3B C17-methyltransferase (EC 2.1.1.131), encoded by 1091046.3.2031_9.peg.
- S-Adenosyl-L-methionine + Precorrin 1 <=> S-Adenosyl-L-homocysteine + dihydrosirohydrochlorin in the cytoplasm. S adenosyl L methionine precorrin 1 C methyltransferase, encoded by Mycobacterium_abscessus_subsp_bolletii_BD__.RAST.CDS.4105 or Mycobacterium_abscessus_subsp_bolletii_BD__.RAST.CDS.3048.
- S-Adenosyl-L-methionine + Uroporphyrinogen III <=> S-Adenosyl-L-homocysteine + H+ + Precorrin 1 in the cytoplasm. S adenosyl L methionine uroporphyrinogen III C methyltransferase, encoded by Mycobacterium_abscessus_subsp_bolletii_BD__.RAST.CDS.3048 or Mycobacterium_abscessus_subsp_bolletii_BD__.RAST.CDS.4105.
- S-Adenosyl-L-methionine + dihydrosirohydrochlorin => S-Adenosyl-L-homocysteine + H+ + Precorrin 3 A in the cytoplasm. precorrin-2 C20-methyltransferase (EC 2.1.1.130), encoded by 1091046.3.2031_9.peg.
- H+ + 0.5 O2 + Precorrin 3 A => Precorrin 3B in the cytoplasm. Cobalamin biosynthesis protein CobG (EC 1.14.13.83), encoded by 1091046.3.2033_40.peg.
- S-Adenosyl-L-methionine + Precorrin 3B => S-Adenosyl-L-homocysteine + 3 H+ + Precorrin 4 in the cytoplasm. precorrin-3B C17-methyltransferase (EC 2.1.1.131), encoded by 1091046.3.2031_9.peg.
- S-Adenosyl-L-methionine + Precorrin 4 => S-Adenosyl-L-homocysteine + H+ + Precorrin 5 in the cytoplasm. precorrin-4 C11-methyltransferase (EC 2.1.1.133), encoded by 1091046.3.2029.peg.
- S-Adenosyl-L-methionine + H2O + Precorrin 5 => Acetate + S-Adenosyl-L-homocysteine + H+ + Precorrin 6A in the cytoplasm. Precorrin 5 <=> Precorrin 6X (EC 2.1.1.152), encoded by 1091046.3.1029.peg.
- H+ + NADPH + Precorrin 6A => NADP+ + Precorrin 6B in the cytoplasm. precorrin-6A reductase (EC 1.3.1.54), encoded by 1091046.3.2030_15.peg.
- 2 S-Adenosyl-L-methionine + Precorrin 6B => 2 S-Adenosyl-L-homocysteine + CO2 + 2 H+ + Precorrin 8 in the cytoplasm. precorrin-6Y C5,15-methyltransferase (decarboxylating) (EC 2.1.1.132), encoded by 1091046.3.2028_21_17.peg.
- H+ + Precorrin 8 => Hydrogenobyrinate in the cytoplasm. precorrin-8X methylmutase (EC 5.4.1.2), encoded by 1091046.3.2032_25.peg.
- 2 ATP + 2 L-glutamine + H2O + Hydrogenobyrinate => 2 ADP + 2 L-glutamate + H+ + Hydrogenobyrinate a,c diamide + Diphosphate in the cytoplasm. Hydrogenobyrinate  <=> Hydrogenobyrinate a,c diamide (EC 6.3.5.9, 6.3.5.11), encoded by 1091046.3.3021_27.peg.
- ATP + Co2+ + H2O + Hydrogenobyrinate a,c diamide => ADP + Cob(II)yrinate a,c diamide + 3 H+ + phosphate in the cytoplasm. cobaltochelatase (EC 6.6.1.2), encoded by 1091046.3.3023_48_47.peg or 1091046.3.3023_48_47.peg.
- 2 Cob(II)yrinate a,c diamide + NADH => 2 Cob(I)yrinate a,c diamide + H+ + NAD+ in the cytoplasm. cob(II)yrinic acid a,c-diamide reductase (EC 1.16.8.1), encoded by Mycobacterium_abscessus_subsp_bolletii_BD__.RAST.CDS.3284.
- ATP + Cob(I)yrinate a,c diamide + H+ => Adenosyl cobyrinate diamide + triphosphate(5-) in the cytoplasm. cob(I)yrinic acid a,c-diamide adenosyltransferase (EC 2.5.1.17), encoded by 1091046.3.1440_31.peg or 1091046.3.3022_29.peg.
- Adenosyl cobyrinate diamide + 4 ATP + 4 L-glutamine + 4 H2O => adenosyl-cobyric acid + 4 ADP + 4 L-glutamate + 4 H+ + 4 phosphate in the cytoplasm. adenosylcobyric acid synthase (glutamine-hydrolysing) (EC 6.3.5.10), encoded by 1091046.3.3029.peg.
- adenosyl-cobyric acid + D-1-Aminopropan-2-ol O-phosphate + ATP => Adenosyl cobinamide phosphate + ADP + H+ + phosphate in the cytoplasm. adenosylcobinamide-phosphate synthase (EC 6.3.1.10), encoded by 1091046.3.1784_33.peg.
- dihydrosirohydrochlorin + NAD+ => H+ + NADH + sirohydrochlorin in the cytoplasm. sirohydrochlorin dehydrogenase (NAD) (EC 1.3.1.76, 2.1.1.107), encoded by 1091046.3.3007_1_2.peg or 1091046.3.3007_1_2.peg or 1091046.3.3913_2.peg.
- Fe2+ + sirohydrochlorin => 3 H+ + Siroheme in the cytoplasm. sirohydrochlorin ferrochelatase (EC 2.1.1.107, 1.3.1.76, 4.99.1.4), no gene assigned.
- cobalt-precorrin 6 + H+ + NADPH => cobalt-dihydro-precorrin 6 + NADP+ in the cytoplasm. precorrin-6A reductase (EC 1.3.1.54), encoded by 1091046.3.2030_15.peg.
- 2 S-Adenosyl-L-methionine + cobalt-dihydro-precorrin 6 => 2 S-Adenosyl-L-homocysteine + CO2 + cobalt-precorrin 8 + H+ in the cytoplasm. precorrin-6Y C5,15-methyltransferase (decarboxylating) (EC 2.1.1.132), encoded by 1091046.3.2028_21_17.peg.
- cobalt-precorrin 8 <=> Cobyrinate in the cytoplasm. precorrin-8X methylmutase (EC 5.4.1.2), encoded by 1091046.3.2032_25.peg.
- 2 ATP + Cobyrinate + 2 L-glutamine + H2O => 2 ADP + Cob(II)yrinate a,c diamide + 2 L-glutamate + H+ + Diphosphate in the cytoplasm. Cob(II)yrinate a,c-diamide synthase (glutamine-hydrolysing) (EC 6.3.1.-), encoded by 1091046.3.3021_27.peg.
- 2 S-Adenosyl-L-methionine + Coproporphyrinogen III => 2 CO2 + 2 5-Deoxyadenosine + 2 L-methionine + Protoporphyrinogen IX in the cytoplasm. Oxygen Independent coproporphyrinogen-III oxidase (EC 1.3.99.22), no gene assigned.
- N1-(5-Phospho-alpha-D-ribosyl)-5,6-dimethylbenzimidazole + H2O => phosphate + N1-(alpha-D-ribosyl)-5,6-dimethylbenzimidazole in the cytoplasm. alpha-ribazole 5-phosphate phosphatase (EC 3.1.3.-), no gene assigned.
- H+ + L-Threonine O-3-phosphate => D-1-Aminopropan-2-ol O-phosphate + CO2 in the cytoplasm. threonine-phosphate decarboxylase (EC 4.1.1.81), encoded by 1091046.3.1788.peg.

Subsystem: Vitamin B12 metabolism